Quorum sensing - Thermodesulfobium acidiphilum
KEGG pathway taci02024
Organism: Thermodesulfobium acidiphilum (Prokaryotes > Bacteria > Thermodesulfobiota > Thermodesulfobium)
Projected from a reference pathway through KEGG orthologs, so not all of it need apply to this organism.
Only part of this genome's gene assignments is listed here.
Class: Cellular Processes > Cellular community - prokaryotes

Quorum sensing (QS) is a regulatory system that allows bacteria to share information about cell density and adjust gene expression accordingly. All QS bacteria produce and release chemical signal molecules called autoinducers (AIs) that increase in concentration as a function of cell density. The most commonly studied AIs belong to one of the following three categories: acylated homoserine lactones, also referred to as AI-1, used by Gram-negative bacteria; peptide signals, used by Gram-positive bacteria; and AI-2, used by both Gram-negative and Gram-positive bacteria. QS can be divided into at least 4 steps: production of AIs by the bacterial cell; release of AIs, either actively or passively, into the surrounding environment; recognition of AIs by specific receptors; and leading to changes in gene regulation once they exceed a threshold concentration. The processes controlled by QS include virulence, competence, conjugation, antibiotic production, motility, sporulation, and biofilm formation.

## Genes
- TDSAC_1791: anthranilate synthase component 1 [K01657; EC 4.1.3.27]
- TDSAC_1792: anthranilate synthase component 2/anthranilate synthase/phosphoribosyltransferase [K01658; EC 4.1.3.27]
- TDSAC_0124: branched-chain amino acid transport system ATP-binding protein [K01995]
- TDSAC_0125: branched-chain amino acid transport system ATP-binding protein [K01996]
- TDSAC_0122: branched-chain amino acid transport system permease protein [K01997]
- TDSAC_0123: branched-chain amino acid transport system permease protein [K01998]
- TDSAC_0121: branched-chain amino acid transport system substrate-binding protein [K01999]
- TDSAC_0822: peptide/nickel transport system ATP-binding protein [K02031]
- TDSAC_0465: peptide/nickel transport system permease protein [K02033]
- TDSAC_1398: peptide/nickel transport system substrate-binding protein [K02035]
- TDSAC_0734: protein translocase subunit secA [K03070; EC 7.4.2.8]
- TDSAC_0521: preprotein translocase subunit SecE [K03073]
- TDSAC_0170: preprotein translocase subunit SecG [K03075]
- TDSAC_0499: preprotein translocase subunit SecY [K03076]
- TDSAC_0866: signal recognition particle subunit FFH/SRP54 (srp54) [K03106; EC 3.6.5.4]
- TDSAC_0865: fused signal recognition particle receptor [K03110]
- TDSAC_1806: YidC/Oxa1 family membrane protein insertase [K03217]
- TDSAC_1565: CRP/FNR family transcriptional regulator, cyclic AMP receptor protein [K10914]
- TDSAC_0853: diaminohydroxyphosphoribosylaminopyrimidine deaminase [K11752; EC 3.5.4.26, 1.1.1.193]
- TDSAC_0048: Glyoxylase, beta-lactamase superfamily II [K13075; EC 3.1.1.81]
- TDSAC_1688: Glyoxylase, beta-lactamase superfamily II [K13075; EC 3.1.1.81]
